(R)-pantothenate biosynthesis in Vibrio furnissii

Class: Cofactor biosynthesis. Proteins placed by automatic annotation (unreviewed entries).

Sub-pathway: (R)-pantoate from 3-methyl-2-oxobutanoate
Step 1 of 2: 3-methyl-2-oxobutanoate hydroxymethyltransferase (EC 2.1.2.11). Genes: panB (AMR76_15440, A0A0Q2UWY2)
  (6R)-5,10-methylene-5,6,7,8-tetrahydrofolate + 3-methyl-2-oxobutanoate + H2O = 2-dehydropantoate + (6S)-5,6,7,8-tetrahydrofolate [RHEA:11824]
Step 2 of 2: 2-dehydropantoate 2-reductase (EC 1.1.1.169). Genes: AMR76_09710 (A0A0Q2MF01), AMR76_01585 (A0A0Q2N870)
  (R)-pantoate + NADP(+) = 2-dehydropantoate + NADPH + H(+) [RHEA:16233]

Sub-pathway: (R)-pantothenate from (R)-pantoate and beta-alanine
Step 1 of 1: pantoate--beta-alanine ligase (AMP-forming) (EC 6.3.2.1). Genes: panC (AMR76_15435, A0A0Q2MZ44)
  (R)-pantoate + beta-alanine + ATP = (R)-pantothenate + AMP + diphosphate + H(+) [RHEA:10912]
